# beta-Lactam resistance - Xanthomonas prunicola
KEGG pathway xpr01501
Organism: Xanthomonas prunicola (Prokaryotes > Bacteria > other Gammaproteobacteria > Xanthomonas)
Derived from the reference map by orthology, which does not show that the pathway is active here.
Class: Human Diseases > Drug resistance: antimicrobial

The beta-lactam antibiotics are the most widely used group of antibiotics, which exert their effect by interfering with the structural crosslinking of peptidoglycans in bacterial cell walls. Over the past decades, a rapid increase in the number of beta-lactam-resistant clinical isolates is observed. Bacterial resistance to beta-lactam antibiotics can be achieved by any of the following strategies: producing inactivating enzymes called beta-lactamases, altering the beta-lactam targets of penicillin-binding proteins (PBPs), reducing transport of beta-lactams into the periplasmic space via changes in porins, and using the mechanisms for exclusion of beta-lactams by way of efflux pumps. Resistance may result from intrinsic properties of organisms, through gene mutations, and through plasmid- and transposon-specified genes.

Interactions and regulation (reference wiring, genes placed by orthology):
- UDPMurNAc(oyl-L-Ala-D-gamma-Glu-L-Lys-D-Ala-D-Ala) inhibits ampR.
- ampR represses expression of MUG10_16570 [ampC].
- nagZ indirectly inhibits MUG10_15280 [blaI].
- MUG10_15280 [blaI] represses expression of bla.
- MUG10_16570 [ampC] inhibits beta-Lactam antibiotics.
- beta-Lactam antibiotics inhibits MUG10_15135 [mrcA], mrdA, MUG10_06140 [ftsI] and the complex of MUG10_15450 [acrB]/MUG10_19165 [acrB]/MUG10_17630 [acrB] + MUG10_15445 [acrA]/MUG10_17625 [acrA]/MUG10_19170 [acrA] + MUG10_14615 [tolC]/MUG10_17635 [oprM].
- beta-Lactam antibiotics indirectly activates MUG10_12470 [ampG]/MUG10_01945 [ampG].
- beta-Lactam antibiotics activates MUG10_15285 [blaR1]/MUG10_10025 [blaR1].
- MUG10_15285 [blaR1]/MUG10_10025 [blaR1] inhibits MUG10_15280 [blaI].
- MUG10_12470 [ampG]/MUG10_01945 [ampG] indirectly activates nagZ.
- nagZ indirectly inhibits ampR.
- bla inhibits beta-Lactam antibiotics.

Genes:
- MUG10_12470: MFS transporter [K08218]
- MUG10_01945: MFS transporter [K08218]
- nagZ (MUG10_03080): beta-N-acetylhexosaminidase [K01207; EC 3.2.1.52]
- ampR (MUG10_16035): LysR family transcriptional regulator AmpR [K17850]
- MUG10_16570: beta-lactamase family protein [K01467; EC 3.5.2.6]
- MUG10_15285: TonB family protein [K02172]
- MUG10_10025: M56 family metallopeptidase [K02172]
- MUG10_15280: BlaI/MecI/CopY family transcriptional regulator [K02171]
- bla (MUG10_16040): class A beta-lactamase [K17836; EC 3.5.2.6]
- MUG10_15445: efflux RND transporter periplasmic adaptor subunit [K03585]
- MUG10_17625: efflux RND transporter periplasmic adaptor subunit [K03585]
- MUG10_19170: efflux RND transporter periplasmic adaptor subunit [K03585]
- MUG10_15450: efflux RND transporter permease subunit [K18138]
- MUG10_19165: multidrug efflux RND transporter permease subunit [K18138]
- MUG10_17630: efflux RND transporter permease subunit [K18138]
- MUG10_17635: efflux transporter outer membrane subunit [K18139]
- MUG10_14615: TolC family outer membrane protein [K12340]
- MUG10_15135: penicillin-binding protein 1A [K05366; EC 2.4.99.28, 3.4.16.4]
- mrdA (MUG10_06860): penicillin-binding protein 2 [K05515; EC 3.4.16.4]
- MUG10_06140: penicillin-binding protein 2 [K03587; EC 3.4.16.4]

Modules complete in this genome:
- beta-Lactam resistance, Bla system (M00627)
